Organism: Natronorubrum tibetense GA33. Proteins placed by automatic annotation (unreviewed entries).

Other members. Genes: C496_12764 (L9VSM7)

Pathway: protein glycosylation (protein modification) in Natronorubrum tibetense GA33.
